# Starch and sucrose metabolism - Porphyromonas cangingivalis
KEGG pathway pcag00500
Organism: Porphyromonas cangingivalis (Prokaryotes > Bacteria > Bacteroidota > Porphyromonas)
The steps and any description are KEGG's general ones. This genome's genes are matched to them by orthology.
Class: Metabolism > Carbohydrate metabolism

## Glycogen degradation, glycogen => glucose-6P (module M00855, partly present)
1. Starch => D-Glucose 1-phosphate. Starch + Orthophosphate <=> Amylose + D-Glucose 1-phosphate (R02111, EC 2.4.1.1). Catalysed by glycogen phosphorylase: malP (NCTC12856_00285); 4-alpha-glucanotransferase: malQ (NCTC12856_00945).
2. D-Glucose 1-phosphate <=> D-Glucose 6-phosphate (R08639, EC 5.4.2.2). Catalysed by phosphoglucomutase: pgcA (NCTC12856_01042).

## Further reactions
  ADP-glucose => Amylose. ADP-glucose + Amylose <=> ADP + Amylose (R02421, EC 2.4.1.21). Catalysed by starch synthase: glgA2 (NCTC12856_01952).
  Amylose <=> Starch (R02110, EC 2.4.1.18). Catalysed by 1,4-alpha-glucan branching enzyme: glgB (NCTC12856_00390).
  D-Glucose => D-Glucose 6-phosphate. ATP + D-Glucose <=> ADP + D-Glucose 6-phosphate (R00299, EC 2.7.1.2). Catalysed by glucokinase: glcK (NCTC12856_00164).
  D-Glucose 6-phosphate <=> D-Fructose 6-phosphate (R00771, EC 5.3.1.9). Catalysed by glucose-6-phosphate isomerase: pgiB (NCTC12856_00595).
  Starch <=> Dextrin + Maltose (R02112, EC 3.2.1.1). Catalysed by alpha-amylase: NCTC12856_00687.
  Maltose => D-Glucose + Amylose. Amylose + n D-Glucose <=> n Maltose (R05196, EC 2.4.1.25). Catalysed by 4-alpha-glucanotransferase: malQ.
  Maltodextrin => Maltose. Maltodextrin + H2O <=> Maltose (R11262, EC 3.2.1.1). Catalysed by alpha-amylase: NCTC12856_00687.
